Gluconeogenesis in Pollutimonas bauzanensis

Class: Carbohydrate biosynthesis. Proteins placed by automatic annotation (unreviewed entries).

Member: phosphoenolpyruvate carboxykinase (GTP) (EC 4.1.1.32). Genes: pckG (SAMN04488135_12148, A0A1M6A841)
  oxaloacetate + GTP = phosphoenolpyruvate + GDP + CO2 [RHEA:10388]
Member: pyruvate, water dikinase (EC 2.7.9.2). Genes: SAMN04488135_105267 (A0A1M5WIS1)
  pyruvate + ATP + H2O = phosphoenolpyruvate + AMP + phosphate + 2 H(+) [RHEA:11364]
Member: glucose-6-phosphate isomerase (EC 5.3.1.9). Genes: pgi (SAMN04488135_104150, A0A1M5UXD2), pgi (SAMN04488135_105135, A0A1M5W8N7)
  alpha-D-glucose 6-phosphate = beta-D-fructose 6-phosphate [RHEA:11816]
Member: triose-phosphate isomerase (EC 5.3.1.1). Genes: tpiA (SAMN04488135_11169, A0A1M5YYD2)
  D-glyceraldehyde 3-phosphate = dihydroxyacetone phosphate [RHEA:18585]
